MapMan bin: Protein biosynthesis > ribosome biogenesis > large ribosomal subunit (LSU) > LSU proteome > component RPL9
Species: Trochodendron aralioides
Database: MapMan bin assignment (PLAZA 5.0)
Identifier: 17.1.2.1.8
Parent bin: Protein biosynthesis > ribosome biogenesis > large ribosomal subunit (LSU) > LSU proteome

Genes assigned to this bin (3):
- TAR376G0797
- TAR463G0006
- TAR629G0410
